MapMan bin: Protein biosynthesis > translation initiation > Pre-Initiation Complex (PIC) module > eIF3 mRNA-to-PIC binding complex > component eIF3i
Species: Aegilops tauschii
Database: MapMan bin assignment (PLAZA 5.0)
Identifier: 17.4.1.3.9
Parent bin: Protein biosynthesis > translation initiation > Pre-Initiation Complex (PIC) module > eIF3 mRNA-to-PIC binding complex

Genes assigned to this bin (2):
- AET2Gv21122200
- AET4Gv20341700
